Pathway: Viral life cycle - HIV-1 - Enterococcus dispar
KEGG pathway eds03250
Organism: Enterococcus dispar (Prokaryotes > Bacteria > Bacilli > Enterococcus)
Genes are placed on KEGG's reference pathway by orthology. The organism may not use every step.
Class: Genetic Information Processing > Information processing in viruses

## Genes
* PML78_00640: peptidylprolyl isomerase [K03767; EC 5.2.1.8]
